MapMan bin: Cell cycle organisation > cell cycle control > cyclin-dependent regulation > cyclin activities > cyclin (CYL1)
Species: Vanilla planifolia
Database: MapMan bin assignment (PLAZA 5.0)
Identifier: 13.1.1.1.10
Parent bin: Cell cycle organisation > cell cycle control > cyclin-dependent regulation > cyclin activities

Genes assigned to this bin (1):
- HPP92_024094
